Organism: Polymorphum gilvum SL003B-26A1. Proteins placed by automatic annotation (unreviewed entries).

Sub-pathway: L-homocysteine from O-succinyl-L-homoserine
Step 1 of 1. Genes: metZ (SL003B_3255, F2IY65)
  O-succinyl-L-homoserine + hydrogen sulfide = L-homocysteine + succinate [RHEA:27826]

Sub-pathway: L-homoserine from L-aspartate
Step 1 of 3: aspartate kinase (EC 2.7.2.4). Genes: SL003B_0473 (F2J338)
  L-aspartate + ATP = 4-phospho-L-aspartate + ADP [RHEA:23776]
Step 2 of 3: aspartate-semialdehyde dehydrogenase (EC 1.2.1.11). Genes: asd (SL003B_0363, F2J239)
  L-aspartate 4-semialdehyde + phosphate + NADP(+) = 4-phospho-L-aspartate + NADPH + H(+) [RHEA:24284]

Sub-pathway: L-methionine from L-homocysteine (MetH route)
Step 1 of 1: methionine synthase (EC 2.1.1.13). Genes: SL003B_1307 (F2J1F3)
  (6S)-5-methyl-5,6,7,8-tetrahydrofolate + L-homocysteine = (6S)-5,6,7,8-tetrahydrofolate + L-methionine [RHEA:11172]

Sub-pathway: O-acetyl-L-homoserine from L-homoserine
Step 1 of 1: homoserine O-acetyltransferase (EC 2.3.1.31). Genes: metX (SL003B_0215, F2J0B9)
  L-homoserine + acetyl-CoA = O-acetyl-L-homoserine + CoA [RHEA:13701]

Not placed at a step:
Other members. Genes: SL003B_2659 (F2J4E0)

Pathway: L-methionine biosynthesis via de novo pathway (amino-acid biosynthesis) in Polymorphum gilvum SL003B-26A1.
